A KEGG organism pathway
Organism: Bartonella machadoae (Prokaryotes > Bacteria > Alphaproteobacteria > Bartonella)
The steps and any description are KEGG's general ones. This genome's genes are matched to them by orthology.

[Reaction sequence 1]
Step 1: L-Aspartate => 4-Phospho-L-aspartate. ATP + L-Aspartate <=> ADP + 4-Phospho-L-aspartate (R00480, EC 2.7.2.4). Catalysed by aspartate kinase: LNM86_02000.
Step 2: 4-Phospho-L-aspartate => L-Aspartate 4-semialdehyde. L-Aspartate 4-semialdehyde + Orthophosphate + NADP+ <=> 4-Phospho-L-aspartate + NADPH + H+ (R02291, EC 1.2.1.11). Catalysed by aspartate-semialdehyde dehydrogenase: LNM86_07990.
Step 3: L-Aspartate 4-semialdehyde <=> L-Homoserine. L-Homoserine + NAD+ <=> L-Aspartate 4-semialdehyde + NADH + H+ (R01773, EC 1.1.1.3). Catalysed by homoserine dehydrogenase: LNM86_05065. Alternatively: L-Homoserine + NADP+ <=> L-Aspartate 4-semialdehyde + NADPH + H+ (R01775, EC 1.1.1.3). Catalysed by homoserine dehydrogenase: LNM86_05065.
Step 4: L-Homoserine => O-Phospho-L-homoserine. ATP + L-Homoserine <=> ADP + O-Phospho-L-homoserine (R01771, EC 2.7.1.39). Catalysed by homoserine kinase type II: LNM86_03215.
Step 5: O-Phospho-L-homoserine => L-Threonine. O-Phospho-L-homoserine + H2O <=> L-Threonine + Orthophosphate (R01466, EC 4.2.3.1). Catalysed by threonine synthase: thrC (LNM86_03245).

[Reaction sequence 2]
Step 1: Glycine + Lipoylprotein <=> [Protein]-S8-aminomethyldihydrolipoyllysine + CO2 (R03425, EC 1.4.4.2). Catalysed by glycine cleavage system P protein (glycine dehydrogenase): gcvP (LNM86_07955).
Step 2: [Protein]-S8-aminomethyldihydrolipoyllysine + Tetrahydrofolate <=> Dihydrolipoylprotein + 5,10-Methylenetetrahydrofolate + Ammonia (R04125, EC 2.1.2.10). Catalysed by glycine cleavage system T protein (aminomethyltransferase): gcvT (LNM86_07965).
Step 3: Dihydrolipoylprotein => Lipoylprotein. Dihydrolipoylprotein + NAD+ <=> Lipoylprotein + NADH + H+ (R03815, EC 1.8.1.4). Catalysed by dihydrolipoyl dehydrogenase: lpdA (LNM86_02130), lpdA (LNM86_11970).
Step 4: From the substrate of step 2: Glycine + Tetrahydrofolate => Ammonia + 5,10-Methylenetetrahydrofolate. Glycine + Tetrahydrofolate + NAD+ <=> 5,10-Methylenetetrahydrofolate + Ammonia + CO2 + NADH + H+ (R01221, EC 1.4.1.27). Catalysed by glycine cleavage system P protein (glycine dehydrogenase): gcvP; dihydrolipoyl dehydrogenase: lpdA; glycine cleavage system T protein (aminomethyltransferase): gcvT; glycine cleavage system H protein: gcvH (LNM86_07960).

[Further reactions]
Glycine <=> L-Serine. 5,10-Methylenetetrahydrofolate + Glycine + H2O <=> Tetrahydrofolate + L-Serine (R00945, EC 2.1.2.1). Catalysed by glycine hydroxymethyltransferase: LNM86_05755.
L-Serine => Pyruvate. L-Serine <=> Pyruvate + Ammonia (R00220, EC 4.3.1.17, 4.3.1.19). Catalysed by L-serine dehydratase: LNM86_02315; threonine dehydratase: ilvA (LNM86_04725).
3-Phosphonooxypyruvate <=> O-Phospho-L-serine. O-Phospho-L-serine + 2-Oxoglutarate <=> 3-Phosphonooxypyruvate + L-Glutamate (R04173, EC 2.6.1.52). Catalysed by phosphoserine aminotransferase: LNM86_01840.
L-Threonine => 2-Oxobutanoate. L-Threonine <=> 2-Oxobutanoate + Ammonia (R00996, EC 4.3.1.19). Catalysed by threonine dehydratase: ilvA.
L-Serine => Phosphatidylserine. CDP-diacylglycerol + L-Serine <=> CMP + Phosphatidylserine (R01800, EC 2.7.8.8). Catalysed by CDP-diacylglycerol---serine O-phosphatidyltransferase: pssA (LNM86_02930).
2-Phospho-D-glycerate <=> 3-Phospho-D-glycerate (R01518, EC 5.4.2.11). Catalysed by 2,3-bisphosphoglycerate-dependent phosphoglycerate mutase: LNM86_03960.

Name of this pathway: Glycine, serine and threonine metabolism - Bartonella machadoae
KEGG pathway bmac00260
Class: Metabolism > Amino acid metabolism

[Modules complete in this genome]
Threonine biosynthesis, aspartate => homoserine => threonine (M00018)
Glycine cleavage system (M00621)
